# RNA processing > pre-mRNA splicing > U2-type-intron-specific major spliceosome > U1 small nuclear ribonucleoprotein particle (snRNP) > accessory protein activities

Organism: Musa acuminata
Source: MapMan bin assignment (PLAZA 5.0)

RNA processing > pre-mRNA splicing > U2-type-intron-specific major spliceosome > U1 small nuclear ribonucleoprotein particle (snRNP) > accessory protein activities > pre-mRNA splicing factor (RBM25) (1):
Ma09_g28880

RNA processing > pre-mRNA splicing > U2-type-intron-specific major spliceosome > U1 small nuclear ribonucleoprotein particle (snRNP) > accessory protein activities > pre-mRNA-processing protein (LUC7) (5):
Ma04_g16030 Ma04_g16040 Ma07_g02920 Ma07_g07090 Ma08_g32480

RNA processing > pre-mRNA splicing > U2-type-intron-specific major spliceosome > U1 small nuclear ribonucleoprotein particle (snRNP) > accessory protein activities > pre-mRNA-processing protein (PRP39) (2):
Ma08_g12470, Ma09_g06610

RNA processing > pre-mRNA splicing > U2-type-intron-specific major spliceosome > U1 small nuclear ribonucleoprotein particle (snRNP) > accessory protein activities > pre-mRNA-processing protein (PRP40A/B) (2):
Ma09_g19770, Ma01_g01280

RNA processing > pre-mRNA splicing > U2-type-intron-specific major spliceosome > U1 small nuclear ribonucleoprotein particle (snRNP) > accessory protein activities > pre-mRNA-processing protein (PRP40C) (1):
Ma08_g03940

Identifier: 16.2.1.1.5
Parent bin: RNA processing > pre-mRNA splicing > U2-type-intron-specific major spliceosome > U1 small nuclear ribonucleoprotein particle (snRNP)
Child terms with annotated genes: RNA processing > pre-mRNA splicing > U2-type-intron-specific major spliceosome > U1 small nuclear ribonucleoprotein particle (snRNP) > accessory protein activities > pre-mRNA splicing factor (RBM25) (1); RNA processing > pre-mRNA splicing > U2-type-intron-specific major spliceosome > U1 small nuclear ribonucleoprotein particle (snRNP) > accessory protein activities > pre-mRNA-processing protein (LUC7) (5); RNA processing > pre-mRNA splicing > U2-type-intron-specific major spliceosome > U1 small nuclear ribonucleoprotein particle (snRNP) > accessory protein activities > pre-mRNA-processing protein (PRP39) (2); RNA processing > pre-mRNA splicing > U2-type-intron-specific major spliceosome > U1 small nuclear ribonucleoprotein particle (snRNP) > accessory protein activities > pre-mRNA-processing protein (PRP40A/B) (2); RNA processing > pre-mRNA splicing > U2-type-intron-specific major spliceosome > U1 small nuclear ribonucleoprotein particle (snRNP) > accessory protein activities > pre-mRNA-processing protein (PRP40C) (1)
